Cell wall organisation > sporopollenin > biosynthesis > hydroxyalkyl alpha-pyrone synthase
Oryza alta, MapMan bin assignment (PLAZA 5.0)

Identifier: 21.8.1.5
Parent bin: Cell wall organisation > sporopollenin > biosynthesis

Genes assigned to this bin (3):
- GWHGAZTO043299
- GWHGAZTO009083
- GWHGAZTO061428
